# Protein biosynthesis > ribosome biogenesis > large ribosomal subunit (LSU) > LSU proteome > component RPL39

Organism: Selaginella moellendorffii
Source: MapMan bin assignment (PLAZA 5.0)

Genes assigned to this bin (3):
- SMO169G0077
- SMO169G0227
- SMO298G0038

Identifier: 17.1.2.1.42
Parent bin: Protein biosynthesis > ribosome biogenesis > large ribosomal subunit (LSU) > LSU proteome
